Pathway: Two-component system - Thermotoga maritima MSB8
KEGG pathway tmm02020
Organism: Thermotoga maritima MSB8 (Prokaryotes > Bacteria > Thermotogota > Thermotoga)
Projected from a reference pathway through KEGG orthologs, so not all of it need apply to this organism.
Class: Environmental Information Processing > Signal transduction

Two-component signal transduction systems enable bacteria to sense, respond, and adapt to changes in their environment or in their intracellular state. Each two-component system consists of a sensor protein-histidine kinase (HK) and a response regulator (RR). In the prototypical two-component pathway, the sensor HK phosphorylates its own conserved His residue in response to a signal(s) in the environment. Subsequently, the phosphoryl group of HK is transferred onto a specific Asp residue on the RR. The activated RR can then effect changes in cellular physiology, often by regulating gene expression. Two-component pathways thus often enable cells to sense and respond to stimuli by inducing changes in transcription.

Interactions and regulation (reference wiring, genes placed by orthology)
  Orthophosphate is linked to Tmari_1663 [phoR] (relation type not given).
  The complex of Tmari_0702 [cheA] + Tmari_1434 [mcp] group (Tmari_1434 [mcp], Tmari_0020 [mcp], Tmari_0920 [mcp], Tmari_1149 [mcp], Tmari_1153 [mcp], Tmari_0426 [mcp]) + Tmari_0701 [cheW]/Tmari_0719 [cheW] activates Tmari_0700 [cheY] and Tmari_0405 [cheB] by phosphorylation.
  Tmari_0405 [cheB] inhibits Tmari_1434 [mcp] group by demethylation.
  Tmari_0461 [cheR] activates Tmari_1434 [mcp] group by methylation.
  Tmari_0082 [flgM] inhibits Tmari_0904 [fliA].

Genes
  Tmari_1663: Sensor histidine kinase HpkA [K07636; EC 2.7.13.3]
  Tmari_0153: Alkaline phosphatase [K01077; EC 3.1.3.1]
  Tmari_1269: Phosphate ABC transporter, periplasmic phosphate-binding protein PstS [K02040]
  Tmari_0569: HtrA protease/chaperone protein [K04771; EC 3.4.21.107]
  Tmari_0130: Flagellin protein FlaA [K02406]
  Tmari_0759: Flagellin protein FlaA [K02406]
  Tmari_0904: RNA polymerase sigma factor for flagellar operon [K02405]
  Tmari_0676: Flagellar motor rotation protein MotA [K02556]
  Tmari_0928: Chromosomal replication initiator protein DnaA [K02313]
  Tmari_0539: NAD-dependent malic enzyme [K00027; EC 1.1.1.38]
  Tmari_0249: Carbon storage regulator [K03563]
  Tmari_0945: Glutamine synthetase type I [K01915; EC 6.3.1.2]
  Tmari_0461: Chemotaxis protein methyltransferase CheR [K00575; EC 2.1.1.80]
  Tmari_1434: Methyl-accepting chemotaxis protein [K03406]
  Tmari_0020: methyl-accepting chemotaxis sensory transducer [K03406]
  Tmari_0920: methyl-accepting chemotaxis protein [K03406]
  Tmari_1149: Methyl-accepting chemotaxis protein [K03406]
  Tmari_1153: Methyl-accepting chemotaxis protein [K03406]
  Tmari_0426: methyl-accepting chemotaxis protein [K03406]
  Tmari_0701: Positive regulator of CheA protein activity (CheW) [K03408]
  Tmari_0719: Positive regulator of CheA protein activity (CheW) [K03408]
  Tmari_0702: Signal transduction histidine kinase CheA [K03407; EC 2.7.13.3]
  Tmari_0700: Chemotaxis regulator - transmits chemoreceptor signals to flagelllar motor components CheY [K03413]
  Tmari_0405: Chemotaxis response regulator protein-glutamate methylesterase CheB [K03412; EC 3.1.1.61, 3.5.1.44]
  Tmari_0320: TRAP transporter solute receptor, unknown substrate 8 [K11688]
  Tmari_0639: Capsule polysaccharide export protein [K01991]
  Tmari_1038: UDP-N-acetylglucosamine 2-epimerase [K01791; EC 5.1.3.14]
  Tmari_1760: Endoglucanase C307 precursor (Endo-1,4-beta-glucanase C307) (Cellulase C307) [K01179; EC 3.2.1.4]
  Tmari_1052: Deblocking aminopeptidase [K01179; EC 3.2.1.4]
  Tmari_1759: endoglucanase [K01179; EC 3.2.1.4]
  Tmari_1532: Endo-1,4-beta-glucanase precursor [K01179; EC 3.2.1.4]
  Tmari_0082: hypothetical protein [K02398]
